FMN biosynthesis in Nocardioides luti

Class: Cofactor biosynthesis. Proteins placed by automatic annotation (unreviewed entries).

Sub-pathway: FMN from riboflavin (ATP route)
Step 1 of 1: riboflavin kinase (EC 2.7.1.26); FAD synthase (EC 2.7.7.2). Genes: H5V45_04065 (A0A7X0RDV8)
  riboflavin + ATP = FMN + ADP + H(+) [RHEA:14357]
  FMN + ATP + H(+) = FAD + diphosphate [RHEA:17237]
